Siroheme biosynthesis in Acidiphilium cryptum JF-5

Class: Porphyrin-containing compound metabolism. Proteins placed by automatic annotation (unreviewed entries).

Other members. Genes: Acry_3285 (A5FTG8), Acry_3286 (A5FTG9), Acry_2802 (A5G2B1), Acry_2803 (A5G2B2)
